One subsystem of EMBL GEMs Lutibacter flavus DSM 27993, a genome-scale metabolic model of Lutibacter flavus DSM 27993: 15 reactions and 12 genes.
The model file names no subsystems; reactions are grouped by the subsystem or pathway that their identifiers have in BiGG, VMH, KEGG or MetaCyc, so a group may be only a fragment of its pathway.

1. N-Formyl-L-glutamate amidohydrolase, EC 3.5.1.68
   H2O + N-Formyl-L-glutamate -> Formate + L-Glutamate + 2 H+  (cytosol)

2. Histidinol-phosphate transaminase, EC 2.6.1.9
   L-Glutamate + 3-(Imidazol-4-yl)-2-oxopropyl phosphate -> 2-Oxoglutarate + L-Histidinol phosphate  (cytosol)
   Genes: WP_089377217.1

3. Histidinol-phosphatase, EC 3.1.3.15
   H2O + L-Histidinol phosphate -> L-Histidinol + Phosphate  (cytosol)
   Genes: WP_089377216.1

4. Histidinol dehydrogenase, EC 1.1.1.23
   H2O + L-Histidinol + 2 NAD+ -> 3 H+ + L-Histidine + 2 NADH  (cytosol)
   Genes: WP_089377218.1

5. Histidase r, EC 4.3.1.3
   L-Histidine -> Ammonium + Urocanate  (cytosol)
   Genes: WP_089378252.1

6. Urocanase, EC 4.2.1.49
   H2O + Urocanate -> 4-Imidazolone-5-propanoate  (cytosol)
   Genes: WP_089379589.1

7. Imidazolonepropionase, EC 3.5.2.7
   H2O + 4-Imidazolone-5-propanoate -> H+ + N-Formimidoyl-L-glutamate  (cytosol)
   Genes: WP_089376790.1

8. Formimidoylglutamase, EC 3.5.3.8
   H+ + H2O + N-Formimidoyl-L-glutamate -> L-Glutamate + Formamide  (cytosol)
   Genes: WP_089379344.1

9. Phosphoribosylpyrophosphate synthetase, EC 2.7.6.1
   ATP + Alpha-D-Ribose 5-phosphate <-> AMP + H+ + 5-Phospho-alpha-D-ribose 1-diphosphate  (cytosol)
   Genes: WP_089377651.1

10. ATP phosphoribosyltransferase, EC 2.4.2.17
   ATP + 5-Phospho-alpha-D-ribose 1-diphosphate -> Diphosphate + 1-(5-Phosphoribosyl)-ATP  (cytosol)
   Genes: WP_089377219.1

11. Phosphoribosyl-ATP pyrophosphatase, EC 3.6.1.31
   H2O + 1-(5-Phosphoribosyl)-ATP -> H+ + Diphosphate + 1-(5-Phosphoribosyl)-AMP  (cytosol)
   Genes: WP_089377213.1 or WP_089377218.1

12. Phosphoribosyl-AMP cyclohydrolase, EC 3.5.4.19
   H2O + 1-(5-Phosphoribosyl)-AMP -> 1-(5-Phosphoribosyl)-5-[(5-phosphoribosylamino)methylideneamino]imidazole-4-carboxamide  (cytosol)
   Genes: WP_089377213.1 or WP_089377218.1

13. 1-(5-phosphoribosyl)-5-[(5-phosphoribosylamino)methylideneamino)imidazole-4-carboxamide isomerase, EC 5.3.1.16
   1-(5-Phosphoribosyl)-5-[(5-phosphoribosylamino)methylideneamino]imidazole-4-carboxamide <-> 5-[(5-phospho-1-deoxyribulos-1-ylamino)methylideneamino]-1-(5-phosphoribosyl)imidazole-4-carboxamide  (cytosol)
   Genes: WP_089377214.1

14. Imidazole-glycerol-3-phosphate synthase, EC 4.1.3.-
   L-Glutamine + 5-[(5-phospho-1-deoxyribulos-1-ylamino)methylideneamino]-1-(5-phosphoribosyl)imidazole-4-carboxamide -> 5-Amino-1-(5-Phospho-D-ribosyl)imidazole-4-carboxamide + D-erythro-1-(Imidazol-4-yl)glycerol 3-phosphate + L-Glutamate + H+  (cytosol)
   Genes: WP_089377588.1

15. Imidazoleglycerol-phosphate dehydratase, EC 4.2.1.19
   D-erythro-1-(Imidazol-4-yl)glycerol 3-phosphate -> H2O + 3-(Imidazol-4-yl)-2-oxopropyl phosphate  (cytosol)
   Genes: WP_089377216.1

Genes: WP_089377219.1, WP_089379344.1, WP_089378252.1, WP_089377218.1, WP_089377216.1, WP_089377217.1, WP_089377588.1, WP_089376790.1, WP_089377213.1, WP_089377214.1, WP_089377651.1, WP_089379589.1

Subsystem: Histidine metabolism